# Chromatin organisation > post-translational histone modification > histone deacetylation > HD1 histone deacetylase family > class-I histone deacetylase activities > SNL-HDA19 histone deacetylase complex > associated component SAP30

Organism: Utricularia gibba
Source: MapMan bin assignment (PLAZA 5.0)

Genes assigned to this bin (7):
unitig_748.g7426 unitig_26.g9828 unitig_32.g11602 unitig_26.g10031 unitig_749.g13842 unitig_32.g10981 unitig_749.g13682

Identifier: 12.3.2.1.1.2.4
Parent bin: Chromatin organisation > post-translational histone modification > histone deacetylation > HD1 histone deacetylase family > class-I histone deacetylase activities > SNL-HDA19 histone deacetylase complex
